Phosphatidylethanolamine biosynthesis in Parasutterella excrementihominis YIT 11859

Class: Phospholipid metabolism. Proteins placed by automatic annotation (unreviewed entries).

Sub-pathway: phosphatidylethanolamine from CDP-diacylglycerol
Step 2 of 2: phosphatidylserine decarboxylase (EC 4.1.1.65). Genes: psd (HMPREF9439_02139, F3QMG4)
  a 1,2-diacyl-sn-glycero-3-phospho-L-serine + H(+) = a 1,2-diacyl-sn-glycero-3-phosphoethanolamine + CO2 [RHEA:20828]
